Organism: Rhodothalassium salexigens DSM 2132. Proteins placed by automatic annotation (unreviewed entries).

Member: apolipoprotein N-acyltransferase (EC 2.3.1.269). Genes: lnt (EV659_103131, A0A4R2PMV5)
  N-terminal S-1,2-diacyl-sn-glyceryl-L-cysteinyl-[lipoprotein] + a glycerophospholipid = N-acyl-S-1,2-diacyl-sn-glyceryl-L-cysteinyl-[lipoprotein] + a 2-acyl-sn-glycero-3-phospholipid + H(+) [RHEA:48228]

Pathway: lipoprotein biosynthesis (N-acyl transfer) (protein modification) in Rhodothalassium salexigens DSM 2132.
